# Folate transport and metabolism - Yersinia ruckeri YRB
KEGG pathway yru04981
Organism: Yersinia ruckeri YRB (Prokaryotes > Bacteria > Enterobacteria > Yersinia)
The steps and any description are KEGG's general ones. This genome's genes are matched to them by orthology.
Class: Organismal Systems > Digestive system

Genes:
  BD65_1283: 5-formyltetrahydrofolate cyclo-ligase [K01934; EC 6.3.3.2]
  folA (BD65_2518): dihydrofolate reductase [K00287; EC 1.5.1.3]
  BD65_1056: beta-eliminating lyase family protein [K00600; EC 2.1.2.1]
  thyA (BD65_1226): thymidylate synthase [K00560; EC 2.1.1.45]
  metH (BD65_1620): methionine synthase [K00548; EC 2.1.1.13]
